Organism: Virgisporangium aurantiacum. Proteins placed by automatic annotation (unreviewed entries).

Sub-pathway: L-homocysteine from S-adenosyl-L-homocysteine
Step 1 of 1: adenosylhomocysteinase (EC 3.13.2.1). Genes: ahcY (Vau01_005180, A0A8J3YYR4)
  S-adenosyl-L-homocysteine + H2O = L-homocysteine + adenosine [RHEA:21708]

Pathway: L-homocysteine biosynthesis (amino-acid biosynthesis) in Virgisporangium aurantiacum.
